Lipoprotein biosynthesis (diacylglyceryl transfer) in Cellulomonas rhizosphaerae

Class: Protein modification. Proteins placed by automatic annotation (unreviewed entries).

Member: phosphatidylglycerol--prolipoprotein diacylglyceryl transferase (EC 2.5.1.145). Genes: lgt (D1825_00165, A0A413RRS9)
  L-cysteinyl-[prolipoprotein] + a 1,2-diacyl-sn-glycero-3-phospho-(1'-sn-glycerol) = an S-1,2-diacyl-sn-glyceryl-L-cysteinyl-[prolipoprotein] + sn-glycerol 1-phosphate + H(+) [RHEA:56712]
